Organism: Candidatus Methylopumilus planktonicus. Proteins placed by automatic annotation (unreviewed entries).

Sub-pathway: precorrin-2 from uroporphyrinogen III
Step 1 of 1: uroporphyrinogen-III C-methyltransferase (EC 2.1.1.107); sirohydrochlorin ferrochelatase (EC 4.99.1.4); precorrin-2 dehydrogenase (EC 1.3.1.76). Genes: cysG (BN1208_1087, A0A0D6EXI1)
  uroporphyrinogen III + 2 S-adenosyl-L-methionine = precorrin-2 + 2 S-adenosyl-L-homocysteine + H(+) [RHEA:32459]
  siroheme + 2 H(+) = sirohydrochlorin + Fe(2+) [RHEA:24360]
  precorrin-2 + NAD(+) = sirohydrochlorin + NADH + 2 H(+) [RHEA:15613]

Pathway: siroheme biosynthesis (porphyrin-containing compound metabolism) in Candidatus Methylopumilus planktonicus.
